Pathway: Lysine degradation - Streptomyces kanamyceticus
KEGG pathway ska00310
Organism: Streptomyces kanamyceticus (Prokaryotes > Bacteria > Actinomycetota > Streptomyces)
Genes are placed on KEGG's reference pathway by orthology. The organism may not use every step.
Class: Metabolism > Amino acid metabolism

## Lysine degradation, bacteria, L-lysine => glutarate => succinate/acetyl-CoA (module M00957, partly present)
1) L-Lysine => 5-Aminopentanamide. L-Lysine + Oxygen <=> 5-Aminopentanamide + CO2 + H2O (R00449, EC 1.13.12.2). Catalysed by lysine 2-monooxygenase: CP970_36610.
2) 5-Aminopentanamide => 5-Aminopentanoate. 5-Aminopentanamide + H2O <=> 5-Aminopentanoate + Ammonia (R02273, EC 3.5.1.30). Catalysed by 5-aminopentanamidase: CP970_36605.
3) 5-Aminopentanoate <=> 5-Oxopentanoate. 5-Aminopentanoate + 2-Oxoglutarate <=> 5-Oxopentanoate + L-Glutamate (R02274, EC 2.6.1.48). Catalysed by 4-aminobutyrate aminotransferase / (S)-3-amino-2-methylpropionate transaminase / 5-aminovalerate transaminase: gabT (CP970_11905).
4) 5-Oxopentanoate <=> Glutarate. 5-Oxopentanoate + NAD+ + H2O <=> Glutarate + NADH + H+ (R02401, EC 1.2.1.20). Catalysed by succinate-semialdehyde dehydrogenase / glutarate-semialdehyde dehydrogenase: CP970_03495, CP970_16965.
5) Glutarate + 2-Oxoglutarate => (S)-2-Hydroxyglutarate + Succinate. Reaction R12216. No gene is listed for this step.
6) (S)-2-Hydroxyglutarate => 2-Oxoglutarate. (S)-2-Hydroxyglutarate + Quinone <=> 2-Oxoglutarate + Hydroquinone (R12217, EC 1.1.5.13). Catalysed by (S)-2-hydroxyglutarate dehydrogenase: CP970_22940.
7) From the product of step 4: Glutarate => Glutaryl-CoA. Reaction R13035. No gene is listed for this step.
8) Glutaryl-CoA => Crotonoyl-CoA. Glutaryl-CoA + Electron-transferring flavoprotein <=> Crotonoyl-CoA + Reduced electron-transferring flavoprotein + CO2 (R02488, EC 1.3.8.6). Catalysed by glutaryl-CoA dehydrogenase: CP970_34485.
9) Crotonoyl-CoA => (S)-3-Hydroxybutanoyl-CoA. (S)-3-Hydroxybutanoyl-CoA <=> Crotonoyl-CoA + H2O (R03026, EC 4.2.1.17). Catalysed by enoyl-CoA hydratase: CP970_01505, CP970_13090; 3-hydroxyacyl-CoA dehydrogenase / enoyl-CoA hydratase / 3-hydroxybutyryl-CoA epimerase: CP970_04590.
10) (S)-3-Hydroxybutanoyl-CoA <=> Acetoacetyl-CoA. (S)-3-Hydroxybutanoyl-CoA + NAD+ <=> Acetoacetyl-CoA + NADH + H+ (R01975, EC 1.1.1.35). Catalysed by 3-hydroxyacyl-CoA dehydrogenase / enoyl-CoA hydratase / 3-hydroxybutyryl-CoA epimerase: CP970_04590.
11) Acetoacetyl-CoA => Acetyl-CoA. 2 Acetyl-CoA <=> CoA + Acetoacetyl-CoA (R00238, EC 2.3.1.9). Catalysed by acetyl-CoA C-acetyltransferase: CP970_01105, CP970_04595, CP970_13515, CP970_18370, CP970_25980.

## Further reactions
L-2-Aminoadipate 6-semialdehyde <=> L-2-Aminoadipate (R13037). Catalysed by L-aminoadipate-semialdehyde dehydrogenase: CP970_00080.
Enzyme N6-(dihydrolipoyl)lysine => Enzyme N6-(lipoyl)lysine. Enzyme N6-(dihydrolipoyl)lysine + NAD+ <=> Enzyme N6-(lipoyl)lysine + NADH + H+ (R07618, EC 1.8.1.4). Catalysed by dihydrolipoyl dehydrogenase: lpdA (CP970_31745), lpdA (CP970_41240).
Cadaverine => 5-Aminopentanal. Cadaverine + 2-Oxoglutarate <=> 5-Aminopentanal + L-Glutamate (R12214, EC 2.6.1.82). Catalysed by putrescine aminotransferase: CP970_41365.
4-Trimethylammoniobutanal => 4-Trimethylammoniobutanoate. 4-Trimethylammoniobutanal + NAD+ + H2O <=> 4-Trimethylammoniobutanoate + NADH + H+ (R03283, EC 1.2.1.3). Catalysed by aldehyde dehydrogenase (NAD+): CP970_16060, CP970_19255, CP970_30625, CP970_34810.
